Pathway: Acarbose and validamycin biosynthesis - Francisella uliginis
KEGG pathway frx00525
Organism: Francisella uliginis (Prokaryotes > Bacteria > other Gammaproteobacteria > Francisella)
Derived from the reference map by orthology, which does not show that the pathway is active here.
Class: Metabolism > Biosynthesis of other secondary metabolites

Reactions:
D-Glucose 1-phosphate => dTDP-glucose. dTTP + D-Glucose 1-phosphate <=> Diphosphate + dTDP-glucose (R02328, EC 2.7.7.24). Catalysed by glucose-1-phosphate thymidylyltransferase: F7310_08345.
dTDP-glucose => dTDP-4-oxo-6-deoxy-D-glucose. dTDP-glucose <=> dTDP-4-oxo-6-deoxy-D-glucose + H2O (R06513, EC 4.2.1.46). Catalysed by dTDP-glucose 4,6-dehydratase: F7310_08330.
